Urate degradation in Penicillium subrubescens

Class: Purine metabolism. Proteins placed by automatic annotation (unreviewed entries).

Sub-pathway: (S)-allantoin from urate
Step 1 of 3: factor independent urate hydroxylase (EC 1.7.3.3). Genes: PENSUB_3583 (A0A1Q5UEU0)
  urate + O2 + H2O = 5-hydroxyisourate + H2O2 [RHEA:21368]
